A KEGG organism pathway
Organism: Campylobacter showae (Prokaryotes > Bacteria > Campylobacterota > Campylobacter)
Derived from the reference map by orthology, which does not show that the pathway is active here.

Genes:
nth (CSHOW_1217): endonuclease III [K10773; EC 3.2.2.-, 4.2.99.18]
ung (CSHOW_0045): uracil-DNA glycosylase, family 1 [K03648; EC 3.2.2.27]
tag (CSHOW_0516): DNA-3-methyladenine glycosylase I, constitutive [K01246; EC 3.2.2.20]
mug (CSHOW_1720): G:T/U mismatch-specific DNA glycosylase [K03649; EC 3.2.2.28]
CSHOW_1192: uracil-DNA glycosylase family protein [K21929; EC 3.2.2.27]
xth (CSHOW_0102): exodeoxyribonuclease III (exonuclease III) [K01142; EC 3.1.11.2]
nfo (CSHOW_0159): endonuclease IV [K01151; EC 3.1.21.2]
recJ (CSHOW_2033): single-stranded DNA-specific exonuclease [K07462; EC 3.1.-.-]
ligA (CSHOW_0774): DNA ligase, NAD-dependent [K01972; EC 6.5.1.2]

This pathway is Base excision repair - Campylobacter showae.
KEGG pathway csho03410
Class: Genetic Information Processing > Replication and repair
